Amino sugar and nucleotide sugar metabolism - Pandoraea apista
KEGG pathway papi00520
Organism: Pandoraea apista (Prokaryotes > Bacteria > Betaproteobacteria > Pandoraea)
Derived from the reference map by orthology, which does not show that the pathway is active here.
Class: Metabolism > Glycan biosynthesis and metabolism

[UDP-MurNAc biosynthesis, Fru-6P => UDP-MurNAc (module M00995, complete in this genome)]
Step 1: D-Fructose 6-phosphate => D-Glucosamine 6-phosphate. L-Glutamine + D-Fructose 6-phosphate <=> L-Glutamate + D-Glucosamine 6-phosphate (R00768, EC 2.6.1.16). Catalysed by glutamine---fructose-6-phosphate transaminase (isomerizing): SG18_10455, SG18_15750.
Step 2: D-Glucosamine 6-phosphate <=> alpha-D-Glucosamine 1-phosphate. alpha-D-Glucosamine 1-phosphate <=> D-Glucosamine 6-phosphate (R02060, EC 5.4.2.10). Catalysed by phosphoglucosamine mutase: glmM (SG18_00415).
Step 3: alpha-D-Glucosamine 1-phosphate => N-Acetyl-alpha-D-glucosamine 1-phosphate. Acetyl-CoA + alpha-D-Glucosamine 1-phosphate <=> CoA + N-Acetyl-alpha-D-glucosamine 1-phosphate (R05332, EC 2.3.1.157). Catalysed by bifunctional UDP-N-acetylglucosamine pyrophosphorylase / glucosamine-1-phosphate N-acetyltransferase: glmU (SG18_10450).
Step 4: N-Acetyl-alpha-D-glucosamine 1-phosphate => UDP-N-acetyl-alpha-D-glucosamine. UTP + N-Acetyl-alpha-D-glucosamine 1-phosphate <=> Diphosphate + UDP-N-acetyl-alpha-D-glucosamine (R00416, EC 2.7.7.23). Catalysed by bifunctional UDP-N-acetylglucosamine pyrophosphorylase / glucosamine-1-phosphate N-acetyltransferase: glmU.
Step 5: UDP-N-acetyl-alpha-D-glucosamine => UDP-N-acetyl-3-(1-carboxyvinyl)-D-glucosamine. Phosphoenolpyruvate + UDP-N-acetyl-alpha-D-glucosamine <=> UDP-N-acetyl-3-(1-carboxyvinyl)-D-glucosamine + Orthophosphate (R00660, EC 2.5.1.7). Catalysed by UDP-N-acetylglucosamine 1-carboxyvinyltransferase: SG18_04470, SG18_06930.
Step 6: UDP-N-acetyl-3-(1-carboxyvinyl)-D-glucosamine => UDP-N-acetylmuramate. UDP-N-acetylmuramate + NAD+ <=> UDP-N-acetyl-3-(1-carboxyvinyl)-D-glucosamine + NADH + H+ (R03191, EC 1.3.1.98). Catalysed by UDP-N-acetylmuramate dehydrogenase: SG18_03530. Alternatively: UDP-N-acetylmuramate + NADP+ <=> UDP-N-acetyl-3-(1-carboxyvinyl)-D-glucosamine + NADPH + H+ (R03192, EC 1.3.1.98). Catalysed by UDP-N-acetylmuramate dehydrogenase: SG18_03530.

[UDP-MurNAc biosynthesis, anhMurNAc => UDP-MurNAc (module M00996, complete in this genome)]
Step 1: 1,6-Anhydro-N-acetyl-beta-muramate => N-Acetylmuramic acid 6-phosphate. ATP + 1,6-Anhydro-N-acetyl-beta-muramate + H2O <=> ADP + N-Acetylmuramic acid 6-phosphate (R12755, EC 2.7.1.170). Catalysed by anhydro-N-acetylmuramic acid kinase: SG18_13065.
Step 2: N-Acetylmuramic acid 6-phosphate => N-Acetylmuramate. N-Acetylmuramic acid 6-phosphate + H2O <=> N-Acetylmuramate + Orthophosphate (R11785, EC 3.1.3.105). Catalysed by N-acetyl-D-muramate 6-phosphate phosphatase: SG18_16015.
Step 3: N-Acetylmuramate => N-Acetylmuramic acid alpha-1-phosphate. N-Acetylmuramate + ATP <=> N-Acetylmuramic acid alpha-1-phosphate + ADP (R11024, EC 2.7.1.221). Catalysed by N-acetylmuramate 1-kinase: SG18_05625.
Step 4: N-Acetylmuramic acid alpha-1-phosphate => UDP-N-acetylmuramate. N-Acetylmuramic acid alpha-1-phosphate + UTP <=> UDP-N-acetylmuramate + Diphosphate (R11025, EC 2.7.7.99). Catalysed by N-acetyl-alpha-D-muramate 1-phosphate uridylyltransferase: SG18_05630.

[UDP-Glc biosynthesis, Glc => UDP-Glc (module M00549, complete in this genome)]
Step 1: alpha-D-Glucose => alpha-D-Glucose 6-phosphate. ATP + alpha-D-Glucose <=> ADP + alpha-D-Glucose 6-phosphate (R01786, EC 2.7.1.2). Catalysed by glucokinase: SG18_14575.
Step 2: alpha-D-Glucose 6-phosphate <=> D-Glucose 1-phosphate. D-Glucose 1-phosphate <=> alpha-D-Glucose 6-phosphate (R00959, EC 5.4.2.2). Catalysed by phosphomannomutase / phosphoglucomutase: SG18_05250.
Step 3: D-Glucose 1-phosphate <=> UDP-glucose. UTP + D-Glucose 1-phosphate <=> Diphosphate + UDP-glucose (R00289, EC 2.7.7.9). Catalysed by UTP--glucose-1-phosphate uridylyltransferase: SG18_23935.

[GDP-Man biosynthesis, Fru-6P => GDP-Man (module M01000, complete in this genome)]
Step 1: D-Fructose 6-phosphate <=> D-Mannose 6-phosphate. D-Mannose 6-phosphate <=> D-Fructose 6-phosphate (R00772, EC 5.3.1.8). Catalysed by mannose-1-phosphate guanylyltransferase / mannose-6-phosphate isomerase: SG18_07415, cpsB (SG18_07895).
Step 2: D-Mannose 6-phosphate <=> D-Mannose 1-phosphate (R01818, EC 5.4.2.8). Catalysed by phosphomannomutase / phosphoglucomutase: SG18_05250.
Step 3: D-Mannose 1-phosphate <=> GDP-mannose. GTP + D-Mannose 1-phosphate <=> Diphosphate + GDP-mannose (R00885, EC 2.7.7.13). Catalysed by mannose-1-phosphate guanylyltransferase / mannose-6-phosphate isomerase: SG18_07415, cpsB.

[Further reactions]
  UDP-glucose => UDP-glucuronate. UDP-glucose + H2O + 2 NAD+ <=> UDP-glucuronate + 2 NADH + 2 H+ (R00286, EC 1.1.1.22). Catalysed by UDPglucose 6-dehydrogenase: SG18_15130.
  UDP-glucose <=> UDP-alpha-D-galactose (R00291, EC 5.1.3.2). Catalysed by UDP-glucose 4-epimerase: SG18_07855, SG18_26765.
  UDP-N-acetyl-alpha-D-glucosamine <=> UDP-N-acetyl-D-mannosamine (R00420, EC 5.1.3.14). Catalysed by UDP-N-acetylglucosamine 2-epimerase (non-hydrolysing): SG18_06660.
  Chitin => N-Acetyl-D-glucosamine. Chitin + H2O <=> N-Acetyl-D-glucosamine + Chitin (R01206, EC 3.2.1.14). Catalysed by chitinase: SG18_26565.
  N-Acetyl-D-glucosamine => N-Acetyl-alpha-D-glucosamine 1-phosphate. N-Acetyl-D-glucosamine + ATP <=> N-Acetyl-alpha-D-glucosamine 1-phosphate + ADP (R08968, EC 2.7.1.162, 2.7.1.-). Catalysed by N-acetylmuramate 1-kinase: SG18_05625.
  Chitin => Chitobiose. Chitin + H2O <=> Chitobiose + Chitin (R02334, EC 3.2.1.14). Catalysed by chitinase: SG18_26565.
  Chitobiose => N-Acetyl-D-glucosamine. Chitobiose + H2O <=> 2 N-Acetyl-D-glucosamine (R00022, EC 3.2.1.52). Catalysed by beta-N-acetylhexosaminidase: SG18_04130.
  alpha-D-Glucose 6-phosphate <=> beta-D-Fructose 6-phosphate (R02740, EC 5.3.1.9). Catalysed by glucose-6-phosphate isomerase: SG18_21590.
  alpha-D-Glucose 6-phosphate <=> D-Fructose 6-phosphate (R13199, EC 5.3.1.9). Catalysed by glucose-6-phosphate isomerase: SG18_21590.
  D-Glucose 1-phosphate => dTDP-glucose. dTTP + D-Glucose 1-phosphate <=> Diphosphate + dTDP-glucose (R02328, EC 2.7.7.24). Catalysed by glucose-1-phosphate thymidylyltransferase: SG18_02905.
  D-Mannose => D-Mannose 6-phosphate. Protein N(pi)-phospho-L-histidine + D-Mannose <=> Protein histidine + D-Mannose 6-phosphate (R02630, EC 2.7.1.191). Catalysed by mannose PTS system EIIA component: SG18_11295.
  D-Fructose => D-Fructose 6-phosphate. ATP + D-Fructose <=> ADP + D-Fructose 6-phosphate (R00760, EC 2.7.1.4). Catalysed by fructokinase: SG18_26195.

[Modules complete in this genome]
  UDP-Glc biosynthesis, Glc => UDP-Glc (M00549)
  UDP-GlcNAc biosynthesis, prokaryotes, Fru-6P => UDP-GlcNAc (M00909)
  UDP-MurNAc biosynthesis, Fru-6P => UDP-MurNAc (M00995)
  UDP-MurNAc biosynthesis, anhMurNAc => UDP-MurNAc (M00996)
  GDP-Man biosynthesis, Fru-6P => GDP-Man (M01000)
